Cholesterol biosynthesis in Zonotrichia albicollis

Class: Steroid biosynthesis. Proteins placed by automatic annotation (unreviewed entries).

Member: Delta(14)-sterol reductase (EC 1.3.1.70). Genes: LBR (A0A8D2MGG3)
  4,4-dimethyl-5alpha-cholesta-8,24-dien-3beta-ol + NADP(+) = 4,4-dimethyl-5alpha-cholesta-8,14,24-trien-3beta-ol + NADPH + H(+) [RHEA:18561]
  4,4-dimethyl-8,14-cholestadien-3beta-ol + NADPH + H(+) = 4,4-dimethyl-5alpha-cholest-8-en-3beta-ol + NADP(+) [RHEA:46812]
  5alpha-cholest-8,14-dien-3beta-ol + NADPH + H(+) = 5alpha-cholest-8-en-3beta-ol + NADP(+) [RHEA:46456]
Member: 7-dehydrocholesterol reductase (EC 1.3.1.21). Genes: DHCR7 (A0A8D2QCD0)
  cholesterol + NADP(+) = 7-dehydrocholesterol + NADPH + H(+) [RHEA:23984]
  7-dehydrodesmosterol + NADPH + H(+) = desmosterol + NADP(+) [RHEA:46740]
